Organism: Listeria monocytogenes 10403S
Source: 10403s_RastCyc 1.0.2.1
This pathway was predicted computationally in this organism.

Steps:
1. D-ribulose 5-phosphate => D-xylulose 5-phosphate (EC 5.1.3.1)
   enzyme: Ribulose-phosphate 3-epimerase (EC 5.1.3.1), encoded by LMRG_00965, LMRG_00186, LMRG_00180, LMRG_02204, LMRG_02206
   enzyme: ribulose-phosphate 3-epimerase family protein, encoded by LMRG_01573
   enzyme: ribulose-phosphate 3-epimerase, encoded by LMRG_00423
2. D-ribulose 5-phosphate => D-ribose 5-phosphate (EC 5.3.1.6)
   enzyme: Ribose 5-phosphate isomerase B (EC 5.3.1.6), encoded by LMRG_00036, LMRG_02207, LMRG_00179
   enzyme: Ribose 5-phosphate isomerase B, encoded by rpiB (LMRG_02219)
   enzyme: Ribose 5-phosphate isomerase A (EC 5.3.1.6), encoded by LMRG_02075
3. D-ribose 5-phosphate + D-xylulose 5-phosphate => D-sedoheptulose 7-phosphate + D-glyceraldehyde 3-phosphate (EC 2.2.1.1)
   enzyme: Transketolase, N-terminal section (EC 2.2.1.1), encoded by LMRG_00493
   enzyme: Transketolase (EC 2.2.1.1), encoded by LMRG_02205, LMRG_00033, LMRG_00755
   enzyme: Transketolase, C-terminal section (EC 2.2.1.1), encoded by LMRG_00494
   follows step 1
4. D-glyceraldehyde 3-phosphate + D-sedoheptulose 7-phosphate => D-fructose 6-phosphate + D-erythrose 4-phosphate (EC 2.2.1.2)
   enzyme: Transaldolase (EC 2.2.1.2), encoded by LMRG_00181, LMRG_00330, LMRG_01953, LMRG_00034
5. D-erythrose 4-phosphate + D-xylulose 5-phosphate => D-fructose 6-phosphate + D-glyceraldehyde 3-phosphate (EC 2.2.1.1)
   enzyme: Transketolase, N-terminal section (EC 2.2.1.1), encoded by LMRG_00493
   enzyme: Transketolase (EC 2.2.1.1), encoded by LMRG_00755, LMRG_02205, LMRG_00033
   enzyme: Transketolase, C-terminal section (EC 2.2.1.1), encoded by LMRG_00494

Genes (21): LMRG_00965, LMRG_01573, LMRG_00186, LMRG_00180, LMRG_00423, LMRG_02204, LMRG_02206, LMRG_00036, LMRG_02207, rpiB, LMRG_02075, LMRG_00179, LMRG_00493, LMRG_02205, LMRG_00033, LMRG_00494, LMRG_00755, LMRG_00181, LMRG_00330, LMRG_01953, LMRG_00034

This is the pathway pentose phosphate pathway (non-oxidative branch)

Identifier: NONOXIPENT-PWY
Pathway class: Pentose Phosphate Pathways
Part of: pentose phosphate pathway
Linked pathways: D-ribose 5-phosphate -> PRPP Biosynthesis; D-erythrose 4-phosphate -> chorismate biosynthesis I; D-ribulose 5-phosphate -> pentose phosphate pathway (oxidative branch)
Evidence: computational
